Betaine biosynthesis via choline pathway in Nocardioides guangzhouensis

Class: Amine and polyamine biosynthesis. Proteins placed by automatic annotation (unreviewed entries).

Sub-pathway: betaine aldehyde from choline (cytochrome c reductase route)
Step 1 of 1: choline dehydrogenase (EC 1.1.99.1). Genes: betA (EKO23_02350, A0A4V1Y022)
  choline + A = betaine aldehyde + AH2 [RHEA:17433]
